Organism: Brassica oleracea
Source: MapMan bin assignment (PLAZA 5.0)

Genes assigned to this bin (4):
BolC1t00709H BolC2t07040H BolC7t46335H BolC9t54117H

MapMan bin: Lipid metabolism > galactolipid and sulfolipid biosynthesis > monogalactosyldiacylglycerol synthase (MGD)
Identifier: 5.3.2
Parent bin: Lipid metabolism > galactolipid and sulfolipid biosynthesis
